Hexose metabolism in Pirellula staleyi DSM 6068

Class: Carbohydrate metabolism. Proteins placed by automatic annotation (unreviewed entries).

Member: aldose 1-epimerase (EC 5.1.3.3). Genes: Psta_1401 (D2QWX3)
  alpha-D-glucose = beta-D-glucose [RHEA:10264]
